Organism: Aquarana catesbeiana. Proteins placed by automatic annotation (unreviewed entries).

Sub-pathway: UMP from uridine
Step 1 of 1: uridine/cytidine kinase (EC 2.7.1.48). Genes: AB205_0033980 (A0A2G9SH99)
  uridine + ATP = UMP + ADP + H(+) [RHEA:16825]
  cytidine + ATP = CMP + ADP + H(+) [RHEA:24674]
Step 1 of 1: uridine/cytidine kinase (EC 2.7.1.48). Genes: AB205_0157590 (A0A2G9RUP1), AB205_0151990 (A0A2G9SK30)
  cytidine + ATP = CMP + ADP + H(+) [RHEA:24674]
  uridine + ATP = UMP + ADP + H(+) [RHEA:16825]

Pathway: UMP biosynthesis via salvage pathway (pyrimidine metabolism) in Aquarana catesbeiana.
